Gut microbiome atlas model msp_1095: Glyoxylate and dicarboxylate metabolism
Organism: unclassified Candidatus Gastranaerophilales (metagenomic species pangenome msp_1095)
5 reactions.
The model file names no subsystems; reactions are grouped by the subsystem or pathway that their identifiers have in BiGG, VMH, KEGG or MetaCyc, so a group may be only a fragment of its pathway.

- 4-Hydroxy-2-oxoglutarate -> Pyruvate + Glyoxalate in the cytosol. 4-Hydroxy-2-oxoglutarate glyoxylate-lyase (EC 4.1.3.16, 4.1.1.3, 4.1.2.14), no gene assigned.
- NADH + Glyoxalate + H+ -> NAD + Glycolate in the cytosol. Glycolate:NAD+ oxidoreductase (EC 1.1.1.26, 1.1.1.29), no gene assigned.
- O2 + Glycolate -> H2O2 + Glyoxalate in the cytosol. (S)-2-Hydroxy-acid:oxygen 2-oxidoreductase (EC 1.1.3.15), no gene assigned.
- NAD + Formate -> NADH + CO2 in the cytosol. Formate:NAD+ oxidoreductase (EC 1.2.1.2), no gene assigned.
- H2O + 2-Phosphoglycolate -> Phosphate + H+ + Glycolate in the cytosol. 2-Phosphoglycolate phosphohydrolase (EC 3.1.3.18), no gene assigned.